# Lipid metabolism > lipid degradation > phospholipase activities > phospholipase A1 activities > phospholipase A1 (PA-PLA1)

Organism: Aegilops tauschii
Source: MapMan bin assignment (PLAZA 5.0)

Genes assigned to this bin (1):
- AET7Gv20797800

Identifier: 5.7.2.1.2
Parent bin: Lipid metabolism > lipid degradation > phospholipase activities > phospholipase A1 activities
